Aromatic Compound degradation in Phycicoccus dokdonensis DSM 22329
Subsystem of EMBL GEMs Phycicoccus dokdonensis DSM 22329, a genome-scale metabolic model of Phycicoccus dokdonensis DSM 22329. It holds 4 reactions and 2 genes.
The model file names no subsystems; reactions are grouped by the subsystem or pathway that their identifiers have in BiGG, VMH, KEGG or MetaCyc, so a group may be only a fragment of its pathway.

1. Benzoate CoA ligase (BCOALIG), EC 6.2.1.25
   ATP + Coenzyme A + 4 H+ + Benzoate → AMP + Diphosphate + Benzoyl-CoA  (cytosol)
   Genes: WP_091788080.1

2. Succinyl:benzoate CoA transferase (SUCBZT1)
   4 H+ + Succinyl-CoA + Benzoate ⇌ Succinate + Benzoyl-CoA  (cytosol)
   Genes: WP_091781756.1

3. Succinyl:4-hydroxybenzoate CoA transferase (SUCBZT2)
   4-Hydroxybenzoate + Succinyl-CoA ⇌ Succinate + 4 hydroxybenoyl CoA  (cytosol)
   Genes: WP_091781756.1

4. 4-hydroxybenzoate--coenzyme A ligase (BCOALIG2), EC 6.2.1.27
   4-Hydroxybenzoate + ATP + Coenzyme A → AMP + Diphosphate + 4 hydroxybenoyl CoA  (cytosol)
   Genes: WP_091788080.1

Genes: WP_091788080.1, WP_091781756.1